A KEGG organism pathway
Organism: Cebidichthys violaceus (monkeyface prickleback) (Eukaryotes > Animals > Fishes > other Teleostei)
Genes are placed on KEGG's reference pathway by orthology. The organism may not use every step.

## Interactions and regulation (reference wiring, genes placed by orthology)
Key: -> activation, -| inhibition, => induced expression, =| repressed expression, --- binding, -+- dissociation, ..> indirect effect, -/- lost interaction, ... state change.
tgfb1a group (tgfb1a, tgfb5, tgfb2, tgfb3, 137882381 [TGFB3]) -> tgfbr1b group (tgfbr1b, tgfbr2b, tgfbr2l, 137872793 [TGFBR2])
tgfbr1b group -> smad3b
ADP -> stk11
stk11 -> prkaa1 group (prkaa1, prkab2, prkab1b, prkab1a, prkag3a, prkag1, prkag3b, 137874330 [PRKAA], 137866230 [PRKAG], 137892177 [PRKAG]); foxo1a group (foxo1a, foxo6b, foxo3a, foxo3b, foxo4, 137876545 [FOXO1], 137891494 [FOXO6]) (phosphorylation)
prkaa1 group -> foxo1a group (phosphorylation)
AMP -> stk11
smad4a/smad10a/137866882 [SMAD4] -> smad3b
mapk10/mapk9/mapk8a -> foxo1a group (phosphorylation)
137880609 [STK4] -> foxo1a group (phosphorylation)
nlk2/nlk1 -| foxo1a group (phosphorylation)
igf1/igf3 -> igf1ra/137887826 [IGF1R]
igf1ra/137887826 [IGF1R] -> irs2b group (irs2b, irs4b, irs2a, si:ch73-335l21.1, si:ch211-284e13.4)
irs2b group -> pik3cb group (pik3cb, pik3cd, pik3r1, zgc:158659, 137883569 [PIK3CA_B_D], 137892494 [PIK3CA_B_D])
pik3cb group -> Phosphatidylinositol-3,4,5-trisphosphate
ins -> insra/137870271 [INSR]
insra/137870271 [INSR] -> irs2b group
akt2 group (akt2, akt3a, akt1, akt3b, 137880096 [AKT]) -> ikbkb/137881445 [IKBKA]/137891923 [IKBKA] (phosphorylation)
akt2 group -| foxo1a group (phosphorylation)
ikbkb/137881445 [IKBKA]/137891923 [IKBKA] -| foxo1a group (phosphorylation)
ikbkb/137881445 [IKBKA]/137891923 [IKBKA] -| ptenb/137880075 [PTEN]
ptenb/137880075 [PTEN] -| Phosphatidylinositol-3,4,5-trisphosphate (dephosphorylation)
sgk1 group (sgk1, sgk2b, sgk2a, sgk3, si:ch211-195b13.1) -| foxo1a group (phosphorylation)
setd7 -| foxo1a group (methylation)
foxo1a group => ccnb1/ccnb2/ccnb3; ccnd1 group (ccnd1, ccndx, ccnd2a, 137881152 [CCND1], 137877417 [CCND2]); ccng2/137880017 [CCNG2]; cdkn2; cdkn2d; cdkn1a/cdkn1d; cdkn1bb/137877144 [CDKN1B]; rbl2; plk1 group (plk1, plk2b, plk3, plk4); gadd45ga group (gadd45ga, gadd45aa, gadd45gb.1, 137866422 [GADD45], 137883807 [GADD45], 137888917 [GADD45]); faslg/cd40lg; 137890273 [BCL2L11]; tnfsf10/137866446 [TNFSF10]; bcl6ab/bcl6aa; bnip4/zgc:73226; atg12; gabarapb group (gabarapb, gabarapl2, 137882182 [GABARAP], zgc:92606); cat; sod2; atm; pck1/pck2; il7r; 137870482 [KLF2]; s1pr1/s1pr4; rag1/rag2; fbxo25
L-Glutamate -> grm1b/grm1a
grm1b/grm1a --- homer1b group (homer1b, homer2, 137866632 [HOMER], 137869254 [HOMER]); agap2/137879547 [AGAP2]
homer1b group -> pik3cb group (indirect effect)
agap2/137879547 [AGAP2] -> pik3cb group (indirect effect)
137866531 [IL6] -> stat3 (indirect effect)
stat3 -> foxo1a group
il10 -> stat3 (indirect effect)
csnk1e -> foxo1a group (phosphorylation)
mapk13 group (mapk13, mapk12b, mapk11, mapk14b, mapk12a, zgc:171775) -> foxo1a group (phosphorylation)
cdk2 -| foxo1a group (phosphorylation)
prmt1 -> foxo1a group (methylation)
egfra/137892150 [EGFR]/137892156 [EGFR] -> grb2b
grb2b -> sos2/137866685 [SOS]
sos2/137866685 [SOS] -> kras/137881054 [HRAS]/zgc:55558
kras/137881054 [HRAS]/zgc:55558 -> braf/raf1a/araf
braf/raf1a/araf -> map2k1/map2k2b/map2k2a (phosphorylation)
map2k1/map2k2b/map2k2a -> mapk1/mapk3 (phosphorylation)
mapk1/mapk3 -| foxo1a group (phosphorylation)

## Genes
pik3cb (137869206): (RefSeq) phosphatidylinositol 4,5-bisphosphate 3-kinase catalytic subunit beta isoform [K00922; EC 2.7.1.153]
zgc:158659 (137874357): (RefSeq) phosphatidylinositol 4,5-bisphosphate 3-kinase catalytic subunit alpha isoform isoform X1 [K00922; EC 2.7.1.153]
137883569: phosphatidylinositol 4,5-bisphosphate 3-kinase catalytic subunit alpha isoform-like [K00922; EC 2.7.1.153]
pik3cd (137889180): (RefSeq) phosphatidylinositol 4,5-bisphosphate 3-kinase catalytic subunit delta isoform [K00922; EC 2.7.1.153]
137892494: phosphatidylinositol 4,5-bisphosphate 3-kinase catalytic subunit alpha isoform [K00922; EC 2.7.1.153]
137880075: phosphatidylinositol 3,4,5-trisphosphate 3-phosphatase and dual-specificity protein phosphatase PTEN isoform X1 [K01110; EC 3.1.3.16, 3.1.3.48, 3.1.3.67]
ptenb (137886765): (RefSeq) phosphatidylinositol 3,4,5-trisphosphate 3-phosphatase and dual-specificity protein phosphatase PTEN isoform X1 [K01110; EC 3.1.3.16, 3.1.3.48, 3.1.3.67]
pck1 (137867986): (RefSeq) phosphoenolpyruvate carboxykinase, cytosolic [GTP] [K01596; EC 4.1.1.32]
pck2 (137871746): (RefSeq) phosphoenolpyruvate carboxykinase [GTP], mitochondrial [K01596; EC 4.1.1.32]
cdk2 (137879576): (RefSeq) cyclin-dependent kinase 2 [K02206; EC 2.7.11.22]
pik3r1 (137869261): phosphatidylinositol 3-kinase regulatory subunit alpha isoform X1 [K02649]
137881054: GTPase HRas [K02833]
137866685: son of sevenless [K03099]
sos2 (137880268): son of sevenless [K03099]
cat (137881325): (RefSeq) catalase [K03781; EC 1.11.1.6]
skp2 (137868598): F-box and leucine-rich repeat protein 1 (S-phase kinase-associated protein 2) [K03875]
s1pr1 (137883861): sphingosine 1-phosphate receptor 1 [K04288]
s1pr4 (137874218): sphingosine 1-phosphate receptor 4 [K04293]
137892150: melanoma receptor tyrosine-protein kinase-like [K04361; EC 2.7.10.1]
137892156: melanoma receptor tyrosine-protein kinase isoform X1 [K04361; EC 2.7.10.1]
egfra (137892441): (RefSeq) epidermal growth factor receptor [K04361; EC 2.7.10.1]
grb2b (137878751): growth factor receptor-bound protein 2 [K04364]
braf (137877301): (RefSeq) serine\/threonine-protein kinase B-raf isoform X1 [K04365; EC 2.7.11.1]
raf1a (137886919): (RefSeq) raf-1 proto-oncogene, serine\/threonine kinase a isoform X1 [K04366; EC 2.7.11.1]
map2k1 (137881692): (RefSeq) dual specificity mitogen-activated protein kinase kinase 1 [K04368; EC 2.7.12.2]
map2k2b (137866030): (RefSeq) dual specificity mitogen-activated protein kinase kinase 2b [K04369; EC 2.7.12.2]
map2k2a (137884227): (RefSeq) dual specificity mitogen-activated protein kinase kinase 2a [K04369; EC 2.7.12.2]
mapk1 (137880054): (RefSeq) mitogen-activated protein kinase 1 [K04371; EC 2.7.11.24]
mapk3 (137885699): (RefSeq) mitogen-activated protein kinase 3 [K04371; EC 2.7.11.24]
137872793: TGF-beta receptor type-2-like isoform X1 [K04388; EC 2.7.11.30]
tgfbr2b (137890952): (RefSeq) TGF-beta receptor type-2 isoform X1 [K04388; EC 2.7.11.30]
tgfbr2l (137891765): (RefSeq) TGF-beta receptor type-2 [K04388; EC 2.7.11.30]
faslg (137872272): tumor necrosis factor ligand superfamily member 6 [K04389]
cd40lg (137875985): tumor necrosis factor ligand superfamily member 6 [K04389]
137866422: growth arrest and DNA-damage-inducible protein [K04402]
gadd45ga (137871512): growth arrest and DNA-damage-inducible protein [K04402]
137883807: growth arrest and DNA-damage-inducible protein [K04402]
gadd45aa (137886769): growth arrest and DNA-damage-inducible protein [K04402]
gadd45gb.1 (137888910): growth arrest and DNA-damage-inducible protein [K04402]
137888917: growth arrest and DNA-damage-inducible protein [K04402]
137880609: serine/threonine kinase 4 [K04411]
mapk10 (137868763): (RefSeq) mitogen-activated protein kinase 10 [K04440; EC 2.7.11.24]
mapk9 (137875426): (RefSeq) mitogen-activated protein kinase 9 [K04440; EC 2.7.11.24]
mapk8a (137881235): (RefSeq) mitogen-activated protein kinase 8 isoform X1 [K04440; EC 2.7.11.24]
mapk13 (137868480): (RefSeq) mitogen-activated protein kinase 13 [K04441; EC 2.7.11.24]
mapk12b (137877035): (RefSeq) mitogen-activated protein kinase 12b isoform X1 [K04441; EC 2.7.11.24]
mapk11 (137877198): (RefSeq) mitogen-activated protein kinase 11 [K04441; EC 2.7.11.24]
mapk14b (137879590): (RefSeq) mitogen-activated protein kinase 14B isoform X1 [K04441; EC 2.7.11.24]
mapk12a (137881293): (RefSeq) mitogen-activated protein kinase 12 [K04441; EC 2.7.11.24]
zgc:171775 (137889748): (RefSeq) STKc_p38 domain-containing protein [K04441; EC 2.7.11.24]
akt2 (137870139): (RefSeq) RAC-beta serine\/threonine-protein kinase [K04456; EC 2.7.11.1]
akt3a (137878988): (RefSeq) RAC-gamma serine\/threonine-protein kinase [K04456; EC 2.7.11.1]
137880096: RAC-beta serine\/threonine-protein kinase-like [K04456; EC 2.7.11.1]
akt1 (137880241): (RefSeq) RAC-alpha serine\/threonine-protein kinase [K04456; EC 2.7.11.1]
akt3b (137885083): (RefSeq) LOW QUALITY PROTEIN: RAC-gamma serine\/threonine-protein kinase [K04456; EC 2.7.11.1]
137881445: inhibitor of nuclear factor kappa-B kinase subunit alpha-like isoform X1 [K04467; EC 2.7.11.10]
137891923: inhibitor of nuclear factor kappa-B kinase subunit alpha-like isoform X1 [K04467; EC 2.7.11.10]
nlk2 (137866764): (RefSeq) LOW QUALITY PROTEIN: serine\/threonine-protein kinase NLK [K04468; EC 2.7.11.24]
nlk1 (137884069): (RefSeq) nemo-like kinase, type 1 [K04468; EC 2.7.11.24]
137878276: histone lysine acetyltransferase CREBBP-like isoform X1 [K04498; EC 2.3.1.48]
ep300b (137878448): (RefSeq) histone acetyltransferase p300 isoform X1 [K04498; EC 2.3.1.48]
crebbpa (137885394): (RefSeq) CREB-binding protein isoform X1 [K04498; EC 2.3.1.48]
137866882: mothers against decapentaplegic homolog 4 [K04501]
smad4a (137869074): mothers against decapentaplegic homolog 4 [K04501]
smad10a (137872524): mothers against decapentaplegic homolog 4 [K04501]
ccnd1 (137872467): G1/S-specific cyclin-D1 [K04503]
137881152: G1/S-specific cyclin-D1 [K04503]
ins (137888336): insulin [K04526]
insra (137866162): (RefSeq) insulin receptor a [K04527; EC 2.7.10.1]
137870271: insulin receptor-like [K04527; EC 2.7.10.1]
sod2 (137882363): (RefSeq) superoxide dismutase [Mn], mitochondrial [K04564; EC 1.15.1.1]
grm1b (137880312): metabotropic glutamate receptor 1 [K04603]
grm1a (137882343): metabotropic glutamate receptor 1 [K04603]
tgfbr1b (137871695): (RefSeq) TGF-beta receptor type-1b [K04674; EC 2.7.11.30]
cdkn2 (137884863): cyclin-dependent kinase inhibitor 2B [K04685]
stat3 (137878586): signal transducer and activator of transcription 3 [K04692]
137866446: tumor necrosis factor ligand superfamily member 10 [K04721]
tnfsf10 (137872068): tumor necrosis factor ligand superfamily member 10 [K04721]
atm (137870927): (RefSeq) serine-protein kinase ATM [K04728; EC 2.7.11.1]
il7r (137869413): interleukin 7 receptor [K05072]
igf1ra (137881047): (RefSeq) insulin-like growth factor 1a receptor isoform X1 [K05087; EC 2.7.10.1]
137887826: LOW QUALITY PROTEIN: insulin-like growth factor 1 receptor [K05087; EC 2.7.10.1]
137866531: interleukin 6 [K05405]
il10 (137879459): interleukin 10 [K05443]
igf1 (137877359): insulin-like growth factor 1 [K05459]
igf3 (137889386): insulin-like growth factor 1 [K05459]
ccnb1 (137888927): G2/mitotic-specific cyclin-B1 [K05868]
cdkn2d (137885186): cyclin-dependent kinase inhibitor 2D [K06623]
cdkn1bb (137870662): cyclin-dependent kinase inhibitor 1B [K06624]
137877144: cyclin-dependent kinase inhibitor 1B [K06624]
cdkn1a (137873664): cyclin-dependent kinase inhibitor 1A [K06625]
cdkn1d (137877142): cyclin-dependent kinase inhibitor 1A [K06625]
plk1 (137892358): (RefSeq) serine\/threonine-protein kinase PLK1 [K06631; EC 2.7.11.21]
137868502: E3 ubiquitin-protein ligase Mdm2-like isoform X1 [K06643; EC 2.3.2.27]
137868504: E3 ubiquitin-protein ligase Mdm2-like isoform X1 [K06643; EC 2.3.2.27]
137868510: E3 ubiquitin-protein ligase Mdm2-like isoform X1 [K06643; EC 2.3.2.27]
mdm2 (137871581): (RefSeq) E3 ubiquitin-protein ligase Mdm2 isoform X1 [K06643; EC 2.3.2.27]
137888810: E3 ubiquitin-protein ligase Mdm2-like isoform X1 [K06643; EC 2.3.2.27]
137888862: E3 ubiquitin-protein ligase Mdm2-like isoform X1 [K06643; EC 2.3.2.27]
137888960: E3 ubiquitin-protein ligase Mdm2-like isoform X1 [K06643; EC 2.3.2.27]
137889001: E3 ubiquitin-protein ligase Mdm2-like isoform X1 [K06643; EC 2.3.2.27]
irs2b (137868258): insulin receptor substrate 2 [K07187]
irs4b (137874512): insulin receptor substrate 2 [K07187]
irs2a (137878831): insulin receptor substrate 2 [K07187]
137874550: MFS transporter, SP family, solute carrier family 2 (facilitated glucose transporter), member 4 [K07191]
prkaa1 (137869312): (RefSeq) 5'-AMP-activated protein kinase catalytic subunit alpha-1 [K07198; EC 2.7.11.31]
137874330: 5'-AMP-activated protein kinase catalytic subunit alpha-2-like isoform X1 [K07198; EC 2.7.11.31]
prkab2 (137866039): 5'-AMP-activated protein kinase, regulatory beta subunit [K07199]
prkab1b (137866758): 5'-AMP-activated protein kinase, regulatory beta subunit [K07199]
prkab1a (137868920): 5'-AMP-activated protein kinase, regulatory beta subunit [K07199]
137866230: 5'-AMP-activated protein kinase, regulatory gamma subunit [K07200]
prkag3a (137879121): 5'-AMP-activated protein kinase, regulatory gamma subunit [K07200]
prkag1 (137879450): 5'-AMP-activated protein kinase, regulatory gamma subunit [K07200]
prkag3b (137890089): 5'-AMP-activated protein kinase, regulatory gamma subunit [K07200]
137892177: 5'-AMP-activated protein kinase, regulatory gamma subunit [K07200]
foxo1a (137875267): forkhead box protein O1 [K07201]
137876545: forkhead box protein O1 [K07201]
ikbkb (137867290): (RefSeq) inhibitor of nuclear factor kappa-B kinase subunit beta [K07209; EC 2.7.11.10]
stk11 (137866220): (RefSeq) serine\/threonine-protein kinase STK11 [K07298; EC 2.7.11.1]
kras (137880971): GTPase KRas [K07827]
zgc:55558 (137885612): GTPase KRas [K07827]
atg12 (137891426): ubiquitin-like protein ATG12 [K08336]
gabarapb (137874546): GABA(A) receptor-associated protein [K08341]
gabarapl2 (137881578): GABA(A) receptor-associated protein [K08341]
137882182: GABA(A) receptor-associated protein [K08341]
zgc:92606 (137891332): GABA(A) receptor-associated protein [K08341]
araf (137890165): (RefSeq) serine\/threonine-protein kinase A-Raf isoform X1 [K08845; EC 2.7.11.1]
plk2b (137867340): (RefSeq) serine\/threonine-protein kinase PLK2b [K08861; EC 2.7.11.21]
plk3 (137865962): (RefSeq) serine\/threonine-protein kinase PLK3 [K08862; EC 2.7.11.21]
plk4 (137884493): (RefSeq) serine\/threonine-protein kinase PLK4 isoform X1 [K08863; EC 2.7.11.21]
csnk1e (137878264): (RefSeq) casein kinase I [K08960; EC 2.7.11.1]
foxg1c (137875130): forkhead box protein G [K09385]
137888481: forkhead box protein G [K09385]
foxg1a (137892258): forkhead box protein G [K09385]
foxo6b (137868090): forkhead box protein O3 [K09408]
foxo3a (137880293): forkhead box protein O3 [K09408]
foxo3b (137882328): forkhead box protein O3 [K09408]
ccng2 (137868938): cyclin G2 [K10146]
137880017: cyclin G2 [K10146]
ccndx (137874286): G1/S-specific cyclin-D2 [K10151]
137877417: G1/S-specific cyclin-D2 [K10151]
ccnd2a (137880867): G1/S-specific cyclin-D2 [K10151]
fbxo25 (137882334): F-box protein 25/32 [K10305]
rag1 (137870742): (RefSeq) V(D)J recombination-activating protein 1 [K10628; EC 2.3.2.27]
rag2 (137870743): recombination-activating protein 2 [K10988]
sirt1 (137884535): (RefSeq) NAD-dependent protein deacetylase sirtuin-1 [K11411; EC 2.3.1.286]
setd7 (137875159): (RefSeq) histone-lysine N-methyltransferase SETD7 [K11431; EC 2.1.1.364]
prmt1 (137882481): (RefSeq) protein arginine N-methyltransferase 1 isoform X1 [K11434; EC 2.1.1.319]
foxo4 (137875597): forkhead box protein O4 [K12358]
sgk1 (137871154): (RefSeq) serine\/threonine-protein kinase Sgk1 isoform X1 [K13302; EC 2.7.11.1]
si:ch211-195b13.1 (137872868): (RefSeq) STKc_SGK domain-containing protein isoform X1 [K13302; EC 2.7.11.1]
sgk2b (137891309): (RefSeq) serine\/threonine-protein kinase Sgk2b isoform X1 [K13302; EC 2.7.11.1]
sgk2a (137889305): (RefSeq) serine\/threonine-protein kinase Sgk2 [K13303; EC 2.7.11.1]
sgk3 (137888761): (RefSeq) serine\/threonine-protein kinase Sgk3 [K13304; EC 2.7.11.1]
tgfb1a (137874610): transforming growth factor beta-1 [K13375]
tgfb5 (137875582): transforming growth factor beta-2 [K13376]
tgfb2 (137891212): transforming growth factor beta-2 [K13376]
tgfb3 (137880807): transforming growth factor beta-3 [K13377]
137882381: transforming growth factor beta-3 [K13377]
137866632: homer [K15010]
homer1b (137866935): homer [K15010]
137869254: homer [K15010]
homer2 (137887422): homer [K15010]
zgc:73226 (137868707): BCL2/adenovirus E1B 19 kDa protein-interacting protein 3 [K15464]
bnip4 (137879900): BCL2/adenovirus E1B 19 kDa protein-interacting protein 3 [K15464]
bcl6ab (137866075): B-cell lymphoma 6 protein [K15618]
bcl6aa (137870500): B-cell lymphoma 6 protein [K15618]
si:ch73-335l21.1 (137874568): insulin receptor substrate 1 [K16172]
si:ch211-284e13.4 (137876566): insulin receptor substrate 1 [K16172]
rbl2 (137880938): retinoblastoma-like protein 2 [K16332]
137890273: Bcl-2-like protein 11 [K16341]
137870482: Krueppel-like factor 2 [K17845]
137891494: forkhead box protein O6 [K17847]
137879547: Arf-GAP with GTPase, ANK repeat and PH domain-containing protein 2 [K17848]
agap2 (137889139): Arf-GAP with GTPase, ANK repeat and PH domain-containing protein 2 [K17848]
ccnb2 (137882118): G2/mitotic-specific cyclin-B2 [K21770]
ccnb3 (137874883): G2/mitotic-specific cyclin-B3 [K21771]
smad3b (137880987): mothers against decapentaplegic homolog 3 [K23605]

Name of this pathway: FoxO signaling pathway - Cebidichthys violaceus (monkeyface prickleback)
KEGG pathway cve04068
Class: Environmental Information Processing > Signal transduction
